23S rRNA modification in Parasedimentitalea marina W43

Genome GCF_004006175.1 (Alphaproteobacteria); 8 of 12 orthologous groups present.

- RlmE, 23S rRNA U2552 (ribose-2'-O)-methylase RlmE/FtsJ (COG0293; EC 2.1.1.166): EBB79_RS10590 (WP_127748862.1, 238 aa)
- RlmF, 23S rRNA A1618 N6-methylase RlmF (COG3129; EC 2.1.1.181): EBB79_RS11705 (WP_127749064.1, 308 aa)
- RlmH, 23S rRNA pseudoU1915 N3-methylase RlmH (COG1576; EC 2.1.1.177): EBB79_RS00570 (WP_127746971.1, 156 aa)
- RlmK, 23S rRNA G2069 N7-methylase RlmK or C1962 C5-methylase RlmI (COG1092; EC 2.1.1.264): EBB79_RS12480 (WP_127749195.1, 404 aa)
- RlmL, 23S rRNA G2445 N2-methylase RlmL (COG0116; EC 2.1.1.173): EBB79_RS15800 (WP_127751033.1, 372 aa)
- RlmN, 23S rRNA A2503 and tRNA A37 adenine C2-methylase RlmN (COG0820; EC 2.1.1.192): EBB79_RS21175 (WP_127750795.1, 395 aa)
- RlhA, 23S rRNA C2501 and tRNA U34 5'-hydroxylation protein RlhA/YrrN/YrrO (COG0826): EBB79_RS05755 (WP_127748013.1, 305 aa), EBB79_RS05760 (WP_127750895.1, 325 aa), EBB79_RS07505 (WP_127748329.1, 549 aa)
- RluA, 23S rRNA- or tRNA-specific pseudouridine synthase RluA (COG0564; EC 5.4.99.28;EC 5.4.99.29): EBB79_RS01460 (WP_127747140.1, 347 aa), EBB79_RS12360 (WP_127749173.1, 344 aa), EBB79_RS19145 (WP_127750418.1, 217 aa)
Not found in this genome: RlmJ (COG2961), RlmM (COG2933), MrnC (COG1939), YhaM (COG3481)
